# DNA damage response > nucleotide excision repair (NER) > multi-functional TFIIh complex > CAK kinase module > cyclin subunit

Organism: Arabidopsis thaliana
Source: MapMan bin assignment (PLAZA 5.0)

Genes assigned to this bin (1):
- CYCH;1 (cyclin H;1)

Identifier: 14.6.3.1.2
Parent bin: DNA damage response > nucleotide excision repair (NER) > multi-functional TFIIh complex > CAK kinase module
